L-methionine biosynthesis via salvage pathway in Salix dunnii

Class: Amino-acid biosynthesis. Proteins placed by automatic annotation (unreviewed entries).

Sub-pathway: L-methionine from S-methyl-5-thio-alpha-D-ribose 1-phosphate
Step 1 of 6: S-methyl-5-thioribose-1-phosphate isomerase (EC 5.3.1.23). Genes: SADUNF_Sadunf06G0173800 (A0A835K0R0)
  5-(methylsulfanyl)-alpha-D-ribose 1-phosphate = 5-(methylsulfanyl)-D-ribulose 1-phosphate [RHEA:19989]
Step 3 of 6: acireductone synthase (EC 3.1.3.77); methylthioribulose 1-phosphate dehydratase (EC 4.2.1.109). Genes: SADUNF_Sadunf16G0262900 (A0A835J8V4)
  5-methylsulfanyl-2,3-dioxopentyl phosphate + H2O = 1,2-dihydroxy-5-(methylsulfanyl)pent-1-en-3-one + phosphate [RHEA:21700]
  5-(methylsulfanyl)-D-ribulose 1-phosphate = 5-methylsulfanyl-2,3-dioxopentyl phosphate + H2O [RHEA:15549]
Step 5 of 6: acireductone dioxygenase (Fe(2+)-requiring) (EC 1.13.11.54); acireductone dioxygenase (Ni(2+)-requiring) (EC 1.13.11.53). Genes: SADUNF_Sadunf08G0128100 (A0A835K0A9)
  1,2-dihydroxy-5-(methylsulfanyl)pent-1-en-3-one + O2 = 4-methylsulfanyl-2-oxobutanoate + formate + 2 H(+) [RHEA:24504]
  1,2-dihydroxy-5-(methylsulfanyl)pent-1-en-3-one + O2 = 3-(methylsulfanyl)propanoate + CO + formate + 2 H(+) [RHEA:14161]
